Organism: Constantimarinum furrinae ALE3EI, genome GCF_014295415.1 (Bacteroidota); 8 of 12 orthologous groups of one pathway present.

- ribA, GTP cyclohydrolase II (COG0807; EC 3.5.4.25): ALE3EI_RS12675 (WP_186989226.1, 381 aa)
- RibD1, Diaminohydroxyphosphoribosylaminopyrimidine deaminase (COG0117; EC 3.5.4.26): ALE3EI_RS13635 (WP_186992383.1, 349 aa)
- RibD2, 5-amino-6-(5-phosphoribosylamino)uracil reductase (COG1985; EC 1.1.1.193): ALE3EI_RS13635 (WP_186992383.1, 349 aa)
- RibB, 3,4-dihydroxy-2-butanone 4-phosphate synthase (COG0108; EC 4.1.99.12): ALE3EI_RS12675 (WP_186989226.1, 381 aa)
- RibE, 6,7-dimethyl-8-ribityllumazine synthase (COG0054; EC 2.5.1.78): ALE3EI_RS09315 (WP_186988033.1, 165 aa)
- RibC, Riboflavin synthase (COG0307; EC 2.5.1.9): ALE3EI_RS04820 (WP_186991419.1, 196 aa)
- RifK, Archaeal riboflavin kinase (COG1339; EC 2.7.1.161): ALE3EI_RS12165 (WP_186989033.1, 171 aa)
- RibF1, FAD synthase (COG0196; EC 2.7.7.2): ALE3EI_RS05665 (WP_186991796.1, 310 aa)
Not found in this genome: gch3 (COG2429), ArfB (COG1402), RibCA (COG1731), RibL (COG0615)

Pathway or system: Riboflavin/FAD biosynthesis.
